Pathway: ABC transporters - Pseudoxanthomonas koreensis
KEGG pathway pkq02010
Organism: Pseudoxanthomonas koreensis (Prokaryotes > Bacteria > other Gammaproteobacteria > Pseudoxanthomonas)
The steps and any description are KEGG's general ones. This genome's genes are matched to them by orthology.
Only part of this genome's gene assignments is listed here.
Class: Environmental Information Processing > Membrane transport

Interactions and regulation (reference wiring, genes placed by orthology):
* Key: -> activation, -| inhibition, => induced expression, =| repressed expression, --- binding, -+- dissociation, ..> indirect effect, -/- lost interaction, ... state change.
* Sulfate/Thiosulfate is linked to cysT (relation type not given)
* Orthophosphate is linked to the complex of pstA + pstC + pstS (relation type not given)
* Lipopolysaccharide is linked to ACEJ41_01660 [wzm] (relation type not given)
* Lipopolysaccharide is linked to the complex of lptB + lptG + lptF (relation type not given)
* Heme is linked to the complex of ccmA + ccmB (relation type not given)
* Phospholipid is linked to ACEJ41_01790 [mlaE] (relation type not given)

Genes:
* pstC (ACEJ41_08810): phosphate transport system permease protein [K02037]
* pstA (ACEJ41_08815): phosphate transport system permease protein [K02038]
* pstS (ACEJ41_08800): phosphate transport system substrate-binding protein [K02040]
* pstS (ACEJ41_08805): phosphate transport system substrate-binding protein [K02040]
* cysT (ACEJ41_03485): sulfate/thiosulfate transport system permease protein [K02046]
* ACEJ41_01790: ABC transporter permease [K02066]
* ccmA (ACEJ41_08100): heme exporter protein A [K02193; EC 7.6.2.5]
* ccmB (ACEJ41_08105): heme exporter protein B [K02194]
* ccmD (ACEJ41_08115): heme exporter protein D [K02196]
* lptB (ACEJ41_04085): lipopolysaccharide export system ATP-binding protein [K06861; EC 7.5.2.5]
* lptF (ACEJ41_01850): lipopolysaccharide export system permease protein [K07091]
* ACEJ41_01660: ABC transporter permease [K09690]
* ftsX (ACEJ41_00695): cell division transport system permease protein [K09811]
* ftsE (ACEJ41_00690): cell division transport system ATP-binding protein [K09812]
* lptG (ACEJ41_01855): lipopolysaccharide export system permease protein [K11720]
* cydC (ACEJ41_07815): ATP-binding cassette, subfamily C, bacterial CydC [K16012]
* cydD (ACEJ41_07820): ATP-binding cassette, subfamily C, bacterial CydD [K16013]
* ACEJ41_00545: ABC transporter ATP-binding protein [K18893]
